EMBL GEMs Glutamicibacter arilaitensis Re117: Cofactor and Prosthetic Group Biosynthesis
Organism: Glutamicibacter arilaitensis Re117
99 reactions and 94 genes.
The model file names no subsystems; reactions are grouped by the subsystem or pathway that their identifiers have in BiGG, VMH, KEGG or MetaCyc, so a group may be only a fragment of its pathway.

1. 4-aminobenzoate synthase (ADCL), EC 4.1.3.38
   4-amino-4-deoxychorismate -> 4-Aminobenzoate + H+ + Pyruvate  (cytosol)
   Genes: mltG or AARI_RS13700

2. 1-deoxy-D-xylulose 5-phosphate synthase (DXPS), EC 2.2.1.7
   Glyceraldehyde 3-phosphate + H+ + Pyruvate -> CO2 + 1-deoxy-D-xylulose 5-phosphate  (cytosol)
   Genes: dxs

3. 1-deoxy-D-xylulose reductoisomerase (DXPRIi), EC 1.1.1.267
   1-deoxy-D-xylulose 5-phosphate + H+ + NADPH -> 2-C-methyl-D-erythritol 4-phosphate + NADP+  (cytosol)
   Genes: dxr

4. 2-C-methyl-D-erythritol 4-phosphate cytidylyltransferase (MEPCT), EC 2.7.7.60
   2-C-methyl-D-erythritol 4-phosphate + CTP + H+ -> 4-(cytidine 5'-diphospho)-2-C-methyl-D-erythritol + Diphosphate  (cytosol)

5. 4-(cytidine 5'-diphospho)-2-C-methyl-D-erythritol kinase (CDPMEK), EC 2.7.1.148
   4-(cytidine 5'-diphospho)-2-C-methyl-D-erythritol + ATP -> 2-phospho-4-(cytidine 5'-diphospho)-2-C-methyl-D-erythritol + ADP + H+  (cytosol)
   Genes: AARI_RS04490

6. 2-C-methyl-D-erythritol 2,4-cyclodiphosphate synthase (MECDPS), EC 4.6.1.12
   2-phospho-4-(cytidine 5'-diphospho)-2-C-methyl-D-erythritol -> 2-C-methyl-D-erythritol 2,4-cyclodiphosphate + CMP  (cytosol)
   Genes: WP_013347908.1

7. 2C-methyl-D-erythritol 2,4 cyclodiphosphate dehydratase (MECDPDH2)
   2-C-methyl-D-erythritol 2,4-cyclodiphosphate + NADH -> 1-hydroxy-2-methyl-2-(E)-butenyl 4-diphosphate + H2O + NAD+  (cytosol)
   Genes: ispG

8. 1-hydroxy-2-methyl-2-(E)-butenyl 4-diphosphate reductase (dmpp) (DMPPS), EC 1.17.1.2
   H+ + 1-hydroxy-2-methyl-2-(E)-butenyl 4-diphosphate + NADH -> Dimethylallyl diphosphate + H2O + NAD+  (cytosol)
   Genes: rpsA or AARI_RS12110

9. Dimethylallyltranstransferase (DMATT), EC 2.5.1.1
   Dimethylallyl diphosphate + Isopentenyl diphosphate -> Geranyl diphosphate + Diphosphate  (cytosol)
   Genes: WP_013348719.1 or AARI_RS11330 or AARI_RS13065

10. Geranyltranstransferase (GRTT), EC 2.5.1.10
   Geranyl diphosphate + Isopentenyl diphosphate -> Farnesyl diphosphate + Diphosphate  (cytosol)
   Genes: AARI_RS04310 or AARI_RS11330 or AARI_RS13065

11. Octaprenyl pyrophosphate synthase (OCTDPS), EC 2.5.1.90
   Farnesyl diphosphate + 5 Isopentenyl diphosphate -> All-trans-Octaprenyl diphosphate + 5 Diphosphate  (cytosol)
   Genes: AARI_RS13065

12. 1,4-dihydroxy-2-naphthoate octaprenyltransferase (DHNAOT)
   1,4-Dihydroxy-2-naphthoate + All-trans-Octaprenyl diphosphate -> 2-Demethylmenaquinone 8 + CO2 + H+ + Diphosphate  (cytosol)
   Genes: AARI_RS13265

13. S-adenosylmethione:2-demethylmenaquinone methyltransferase (AMMQT8_2)
   2-Demethylmenaquinone 8 + S-Adenosyl-L-methionine -> S-Adenosyl-L-homocysteine + H+ + Menaquinone 8  (cytosol)
   Genes: rraA

14. Isopentenyl-diphosphate D-isomerase (IPDDI), EC 5.3.3.2
   Isopentenyl diphosphate <-> Dimethylallyl diphosphate  (cytosol)
   Genes: idi

15. 1-hydroxy-2-methyl-2-(E)-butenyl 4-diphosphate reductase (ipdp) (IPDPS), EC 1.17.1.2
   H+ + 1-hydroxy-2-methyl-2-(E)-butenyl 4-diphosphate + NADH -> H2O + Isopentenyl diphosphate + NAD+  (cytosol)
   Genes: rpsA or AARI_RS12110

16. Pyridoxine 5'-phosphate synthase (PDX5PS)
   1-deoxy-D-xylulose 5-phosphate + NAD+ + O-Phospho-4-hydroxy-L-threonine -> CO2 + H+ + 2 H2O + NADH + Pyridoxine 5'-phosphate + Phosphate  (cytosol)

17. Pyridoxine 5'-phosphate oxidase (PDX5POi), EC 1.4.3.5
   O2 + Pyridoxine 5'-phosphate -> Hydrogen peroxide + Pyridoxal 5'-phosphate  (cytosol)
   Genes: AARI_RS12535

18. D-alanine transaminase (ALATA_D2)
   D-Alanine + Pyridoxal 5'-phosphate -> Pyridoxamine 5'-phosphate + Pyruvate  (cytosol)

19. Hypothetical enyme (HYPOE), EC 3.1.3.74
   H2O + Pyridoxamine 5'-phosphate -> Phosphate + Pyridoxamine  (cytosol)
   Genes: WP_081461202.1

20. Pyridoxamine kinase (PYDAMK), EC 2.7.1.35
   ATP + Pyridoxamine -> ADP + H+ + Pyridoxamine 5'-phosphate  (cytosol)

21. Pyridoxamine 5'-phosphate oxidase (PYAM5PO), EC 1.4.3.5
   H2O + O2 + Pyridoxamine 5'-phosphate -> Hydrogen peroxide + Ammonium + Pyridoxal 5'-phosphate  (cytosol)
   Genes: AARI_RS12535

22. Thiazole phosphate synthesis (THZPSN)
   ATP + L-Cysteine + 1-deoxy-D-xylulose 5-phosphate + L-Tyrosine -> 4-Methyl-5-(2-phosphoethyl)-thiazole + L-Alanine + AMP + CO2 + H+ + H2O + Diphosphate + 4-Hydroxy-benzyl alcohol  (cytosol)
   Genes: AARI_RS11840 or thiO

23. Thiamine-phosphate diphosphorylase (TMPPP), EC 2.5.1.3
   2-Methyl-4-amino-5-hydroxymethylpyrimidine diphosphate + 4-Methyl-5-(2-phosphoethyl)-thiazole + H+ -> Diphosphate + Thiamin monophosphate  (cytosol)
   Genes: thiE

24. Thiamine-phosphate kinase (TMPK), EC 2.7.4.16
   ATP + Thiamin monophosphate -> ADP + Thiamine diphosphate  (cytosol)
   Genes: thiL

25. 2-oxoglutarate decarboxylase (OXGDC2), EC 4.1.1.71
   2-Oxoglutarate + H+ + Thiamine diphosphate -> CO2 + Succinate semialdehyde-thiamin diphosphate anion  (cytosol)
   Genes: menD

26. 2-succinyl-6-hydroxy-2,4-cyclohexadiene 1-carboxylate synthase (SHCHCS2)
   Isochorismate + Succinate semialdehyde-thiamin diphosphate anion -> 2-Succinyl-6-hydroxy-2,4-cyclohexadiene-1-carboxylate + Pyruvate + Thiamine diphosphate  (cytosol)
   Genes: menD

27. O-succinylbenzoate-CoA synthase (SUCBZS), EC 4.2.1.113
   2-Succinyl-6-hydroxy-2,4-cyclohexadiene-1-carboxylate -> H2O + O-Succinylbenzoate  (cytosol)
   Genes: AARI_RS13100

28. O-succinylbenzoate-CoA ligase (SUCBZL), EC 6.2.1.26
   ATP + CoA + O-Succinylbenzoate -> AMP + Diphosphate + O-Succinylbenzoyl-CoA  (cytosol)
   Genes: AARI_RS13260 or AARI_RS18065

29. Naphthoate synthase (NPHS), EC 4.1.3.36
   O-Succinylbenzoyl-CoA -> CoA + 1,4-Dihydroxy-2-naphthoate  (cytosol)
   Genes: WP_041649970.1

30. 4-amino-2-methyl-5-phosphomethylpyrimidine synthetase (AMPMS2)
   5-amino-1-(5-phospho-D-ribosyl)imidazole + H2O + NAD+ -> 4-Amino-2-methyl-5-phosphomethylpyrimidine + 2 Formate + 3 H+ + NADH  (cytosol)
   Genes: thiC

31. Phosphomethylpyrimidine kinase (PMPK), EC 2.7.4.7
   4-Amino-2-methyl-5-phosphomethylpyrimidine + ATP -> 2-Methyl-4-amino-5-hydroxymethylpyrimidine diphosphate + ADP  (cytosol)
   Genes: thiD or AARI_RS02185

32. 5-amino-6-(5-phosphoribosylamino)uracil reductase (APRAUR), EC 1.1.1.193
   5-Amino-6-(5'-phosphoribosylamino)uracil + H+ + NADPH -> 5-Amino-6-(5'-phosphoribitylamino)uracil + NADP+  (cytosol)
   Genes: WP_081461148.1

33. Pyrimidine phosphatase (PMDPHT), EC 3.1.3.-
   5-Amino-6-(5'-phosphoribitylamino)uracil + H2O -> 4-(1-D-Ribitylamino)-5-aminouracil + Phosphate  (cytosol)

34. Riboflavin synthase (RBFSa), EC 2.5.1.78
   4-(1-D-Ribitylamino)-5-aminouracil + 3,4-dihydroxy-2-butanone 4-phosphate -> 6,7-Dimethyl-8-(1-D-ribityl)lumazine + 2 H2O + Phosphate  (cytosol)
   Genes: ribH and AARI_RS10680

35. Riboflavin synthase (RBFSb), EC 2.5.1.9
   2 6,7-Dimethyl-8-(1-D-ribityl)lumazine -> 4-(1-D-Ribitylamino)-5-aminouracil + Riboflavin  (cytosol)
   Genes: AARI_RS05325 or (ribH and AARI_RS10680)

36. Riboflavin kinase (RBFK), EC 2.7.1.26
   ATP + Riboflavin -> ADP + FMN + H+  (cytosol)
   Genes: AARI_RS05760 or AARI_RS08955

37. FMN adenylyltransferase (FMNAT), EC 2.7.7.2
   ATP + FMN + H+ -> FAD + Diphosphate  (cytosol)
   Genes: AARI_RS05760

38. FMN reductase (FMNRx), EC 1.5.1.42
   FMN + H+ + NADH -> Reduced FMN + NAD+  (cytosol)
   Genes: AARI_RS03590 or AARI_RS05620 or AARI_RS16925

39. FMN reductase (FMNRx2), EC 1.5.1.39
   FMN + H+ + NADPH -> Reduced FMN + NADP+  (cytosol)
   Genes: AARI_RS03590 or AARI_RS05620

40. Aspartate 1-decarboxylase (ASP1DC), EC 4.1.1.15
   L-Aspartate + H+ -> Beta-Alanine + CO2  (cytosol)
   Genes: AARI_RS05390 or panD

41. Pantothenate synthase (PANTS), EC 6.3.2.1
   Beta-Alanine + ATP + (R)-Pantoate -> AMP + H+ + (R)-Pantothenate + Diphosphate  (cytosol)
   Genes: panC

42. Pantothenate kinase (PNTK), EC 2.7.1.33
   ATP + (R)-Pantothenate -> D-4'-Phosphopantothenate + ADP + H+  (cytosol)
   Genes: coaA

43. Phosphopantothenate-cysteine ligase (PPNCL2), EC 6.3.2.5
   D-4'-Phosphopantothenate + CTP + L-Cysteine -> N-((R)-4-Phosphopantothenoyl)-L-cysteine + CMP + H+ + Diphosphate  (cytosol)
   Genes: coaBC

44. Phosphopantothenoylcysteine decarboxylase (PPCDC), EC 4.1.1.36
   N-((R)-4-Phosphopantothenoyl)-L-cysteine + H+ -> CO2 + Pantetheine 4'-phosphate  (cytosol)
   Genes: coaBC

45. Pantetheine-phosphate adenylyltransferase (PTPATi), EC 2.7.7.3
   ATP + H+ + Pantetheine 4'-phosphate -> Dephospho-CoA + Diphosphate  (cytosol)
   Genes: coaD

46. Dephospho-CoA kinase (DPCOAK), EC 2.7.1.24
   ATP + Dephospho-CoA -> ADP + CoA + H+  (cytosol)
   Genes: coaE

47. L-aspartate oxidase (ASPO5), EC 1.5.99
   L-Aspartate + Fumarate -> H+ + Iminoaspartate + Succinate  (cytosol)
   Genes: AARI_RS07355

48. Quinolinate synthase (QULNS), EC 2.5.1.72
   Dihydroxyacetone phosphate + Iminoaspartate -> 2 H2O + Phosphate + Quinolinate  (cytosol)
   Genes: nadA

49. Nicotinate-nucleotide diphosphorylase (carboxylating) (NNDPR), EC 2.4.2.19
   2 H+ + 5-Phospho-alpha-D-ribose 1-diphosphate + Quinolinate -> CO2 + Nicotinate D-ribonucleotide + Diphosphate  (cytosol)
   Genes: WP_041649594.1

50. L-aspartate oxidase (ASPO6), EC 1.4.3.16
   L-Aspartate + O2 -> H+ + Hydrogen peroxide + Iminoaspartate  (cytosol)
   Genes: AARI_RS07355

51. Biotin synthase (BTS3r), EC 2.8.1.6
   Dethiobiotin + 2 Sulfur <-> Biotin + Hydrogen sulfide  (cytosol)
   Genes: bioB

52. 3,4-Dihydroxy-2-butanone-4-phosphate synthase (DB4PS), EC 4.1.99.12
   D-Ribulose 5-phosphate -> 3,4-dihydroxy-2-butanone 4-phosphate + Formate + H+  (cytosol)

53. Dihydrofolate synthase (DHFS), EC 6.3.2.17
   ATP + Dihydropteroate + L-Glutamate -> ADP + 7,8-Dihydrofolate + H+ + Phosphate  (cytosol)
   Genes: AARI_RS09950

54. Dihydrofolate reductase (DHFR), EC 1.5.1.3
   7,8-Dihydrofolate + H+ + NADPH <-> NADP+ + 5,6,7,8-Tetrahydrofolate  (cytosol)
   Genes: AARI_RS12900

55. Erythrose 4-phosphate dehydrogenase (E4PD), EC 1.2.1.72
   D-Erythrose 4-phosphate + H2O + NAD+ <-> 4-Phospho-D-erythronate + 2 H+ + NADH  (cytosol)

56. Erythronate 4-phosphate (4per) dehydrogenase (PERD), EC 1.1.1.290
   4-Phospho-D-erythronate + NAD+ <-> H+ + NADH + 2-Oxo-3-hydroxy-4-phosphobutanoate  (cytosol)
   Genes: AARI_RS02565

57. O-Phospho-4-hydroxy-L-threonine:2-oxoglutarate aminotransferase (OHPBAT), EC 2.6.1.52
   L-Glutamate + 2-Oxo-3-hydroxy-4-phosphobutanoate <-> 2-Oxoglutarate + O-Phospho-4-hydroxy-L-threonine  (cytosol)
   Genes: serC

58. 4-Hydroxy-L-threonine synthase (4HTHRS), EC 4.2.3.1
   H2O + O-Phospho-4-hydroxy-L-threonine -> 4-Hydroxy-L-threonine + Phosphate  (cytosol)
   Genes: thrC

59. 4-Hydroxy-L-threonine kinase (4HTHRK), EC 2.7.1
   4-Hydroxy-L-threonine + ATP -> ADP + H+ + O-Phospho-4-hydroxy-L-threonine  (cytosol)

60. FAD reductase (FADRx), EC 1.5.1.45
   FAD + H+ + NADH -> FADH2 + NAD+  (cytosol)
   Genes: thiM

61. GDP diphosphokinase (GDPDPK), EC 2.7.6.5
   ATP + GDP -> AMP + H+ + Guanosine 3',5'-bis(diphosphate)  (cytosol)

62. Guanosine-3',5'-bis(diphosphate) 3'-diphosphatase (PPGPPDP), EC 3.1.7.2
   H2O + Guanosine 3',5'-bis(diphosphate) -> GDP + Diphosphate  (cytosol)
   Genes: AARI_RS04225

63. Glutathione oxidoreductase (GTHOr), EC 1.8.1.7
   Oxidized glutathione + H+ + NADPH <-> 2 Reduced glutathione + NADP+  (cytosol)
   Genes: mtr

64. Glutathione hydralase (periplasmic) (GTHRDHpp), EC 3.4.19, 3.4.19.13
   Reduced glutathione + H2O -> Cys-Gly + L-Glutamate  (periplasm)
   Genes: ggt

65. GTP cyclohydrolase I (GTPCI), EC 3.5.4.16
   GTP + H2O -> 2-Amino-4-hydroxy-6-(erythro-1,2,3-trihydroxypropyl)dihydropteridine triphosphate + Formate + H+  (cytosol)
   Genes: folE

66. Dihydroneopterin triphosphate pyrophosphatase (DNTPPA), EC 3.6.1.67
   2-Amino-4-hydroxy-6-(erythro-1,2,3-trihydroxypropyl)dihydropteridine triphosphate + H2O -> Dihydroneopterin monophosphate + H+ + Diphosphate  (cytosol)
   Genes: AARI_RS02965 or WP_013347944.1 or AARI_RS03815 or AARI_RS06435 or WP_041650359.1

67. Dihydroneopterin monophosphate dephosphorylase (DNMPPA), EC 3.6.1.-
   Dihydroneopterin monophosphate + H2O -> Dihydroneopterin + Phosphate  (cytosol)
   Genes: AARI_RS02965 or AARI_RS03815 or AARI_RS10435

68. GTP diphosphokinase (GTPDPK), EC 2.7.6.5
   ATP + GTP -> AMP + Guanosine 3'-diphosphate 5'-triphosphate + H+  (cytosol)
   Genes: AARI_RS09500 or AARI_RS12950

69. Guanosine 3'-diphosphate 5'-triphosphate 3'-diphosphatase (GDPTPDP), EC 3.1.7.2
   Guanosine 3'-diphosphate 5'-triphosphate + H2O -> GTP + Diphosphate  (cytosol)
   Genes: AARI_RS04225

70. Hydroxymethylpyrimidine kinase (ATP) (HMPK1), EC 2.7.1.49
   4-Amino-5-hydroxymethyl-2-methylpyrimidine + ATP -> 4-Amino-2-methyl-5-phosphomethylpyrimidine + ADP + H+  (cytosol)
   Genes: thiD or AARI_RS02185

71. Isochorismate synthase (ICHORS), EC 5.4.4.2
   Chorismate <-> Isochorismate  (cytosol)
   Genes: AARI_RS13070 or WP_081461195.1

72. Isochorismatase (ICHORT), EC 3.3.2.1
   H2O + Isochorismate -> 2,3-Dihydro-2,3-dihydroxybenzoate + Pyruvate  (cytosol)
   Genes: WP_013350586.1

73. 2,3-dihydro-2,3-dihydroxybenzoate dehydrogenase (DHBD), EC 1.3.1.28
   2,3-Dihydro-2,3-dihydroxybenzoate + NAD+ <-> 2,3-Dihydroxybenzoate + H+ + NADH  (cytosol)
   Genes: WP_041650436.1

74. 2,3-dihydroxybenzoate adenylate synthase (DHBS), EC 2.7.7.58
   2,3-Dihydroxybenzoate + ATP + H+ -> (2,3-Dihydroxybenzoyl)adenylate + Diphosphate  (cytosol)
   Genes: AARI_RS17570

75. Enterochelin synthase (ENTCS)
   3 (2,3-Dihydroxybenzoyl)adenylate + 3 L-seryl-AMP -> 6 AMP + Enterochelin + 9 H+  (cytosol)

76. Enterochelin synthase (ENTCS_1)
   3 (2,3-Dihydroxybenzoyl)adenylate + 3 L-seryl-AMP -> 6 AMP + Enterochelin + 6 H+  (cytosol)

77. 2,3-dihydroxybenzoate adenylate synthase (DHBSr), EC 2.7.7.58
   2,3-Dihydroxybenzoate + ATP -> (2,3-Dihydroxybenzoyl)adenylate + Diphosphate  (cytosol)
   Genes: AARI_RS17570

78. 3-methyl-2-oxobutanoate hydroxymethyltransferase (MOHMT), EC 2.1.2.11
   3-Methyl-2-oxobutanoate + H2O + 5,10-Methylenetetrahydrofolate -> 2-Dehydropantoate + 5,6,7,8-Tetrahydrofolate  (cytosol)
   Genes: panB

79. 2-dehydropantoate 2-reductase (DPR), EC 1.1.1.169
   2-Dehydropantoate + H+ + NADPH -> NADP+ + (R)-Pantoate  (cytosol)
   Genes: ilvC

80. NAD diphosphatase (NADDP), EC 3.6.1.9
   H2O + NAD+ -> AMP + 2 H+ + NMN  (cytosol)
   Genes: WP_013348231.1 or nudC

81. NMN nucleosidase (NMNN), EC 3.2.2.14
   H2O + NMN -> H+ + Nicotinamide + Alpha-D-Ribose 5-phosphate  (cytosol)

82. Nicotinamidase (NNAM), EC 3.5.1.19
   H2O + Nicotinamide -> Nicotinate + Ammonium  (cytosol)
   Genes: AARI_RS07050 or AARI_RS16720

83. NAD kinase (NADK), EC 2.7.1.23
   ATP + NAD+ -> ADP + H+ + NADP+  (cytosol)
   Genes: WP_013348517.1

84. NAD synthase (nh3) (NADS1), EC 6.3.1.5
   ATP + Deamino-NAD+ + Ammonium -> AMP + H+ + NAD+ + Diphosphate  (cytosol)
   Genes: nadE

85. (L-seryl)adenylate synthase (SERASr)
   ATP + H+ + L-Serine <-> Diphosphate + L-seryl-AMP  (cytosol)
   Genes: AARI_RS17555

86. Coproporphyrinogen oxidase (O2 required) (CPPPGO), EC 1.3.3.3
   Coproporphyrinogen III + 2 H+ + O2 -> 2 CO2 + 2 H2O + Protoporphyrinogen IX  (cytosol)
   Genes: hemW

87. Protoporphyrinogen oxidase (aerobic) (PPPGO), EC 1.3.3.4
   1.5 O2 + Protoporphyrinogen IX -> 3 H2O + Protoporphyrin  (cytosol)
   Genes: prmC or hemG

88. Ferrochelatase (FCLT), EC 4.99.1.1
   Fe2+ + Protoporphyrin -> 2 H+ + Protoheme  (cytosol)
   Genes: AARI_RS11655

89. Glutamate-1-semialdehyde aminotransferase (G1SAT), EC 5.4.3.8
   L-Glutamate 1-semialdehyde <-> 5-Amino-4-oxopentanoate  (cytosol)
   Genes: hemL

90. Porphobilinogen synthase (PPBNGS), EC 4.2.1.24
   2 5-Amino-4-oxopentanoate -> H+ + 2 H2O + Porphobilinogen  (cytosol)
   Genes: hemB

91. Hydroxymethylbilane synthase (HMBS), EC 4.3.1.8
   H2O + 4 Porphobilinogen -> Hydroxymethylbilane + 4 Ammonium  (cytosol)
   Genes: hemC

92. Uroporphyrinogen-III synthase (UPP3S), EC 4.2.1.75
   Hydroxymethylbilane -> H2O + Uroporphyrinogen III  (cytosol)
   Genes: cobA or AARI_RS11645

93. Uroporphyrinogen methyltransferase (UPP3MT), EC 2.1.1.107
   2 S-Adenosyl-L-methionine + Uroporphyrinogen III -> 2 S-Adenosyl-L-homocysteine + Dihydrosirohydrochlorin + H+  (cytosol)
   Genes: cobA

94. Sirohydrochlorin dehydrogenase (NAD) (SHCHD2), EC 1.3.1.76
   Dihydrosirohydrochlorin + NAD+ -> H+ + NADH + Sirohydrochlorin  (cytosol)
   Genes: cobA

95. Sirohydrochlorin ferrochelatase (SHCHF), EC 4.99.1.4
   Fe2+ + Sirohydrochlorin -> 3 H+ + Siroheme  (cytosol)
   Genes: cobA

96. SHCHD3
   Dihydrosirohydrochlorin + NAD+ -> H+ + NADH + Sirohydrochlorin 2  (cytosol)
   Genes: cobA

97. Uroporphyrinogen decarboxylase (uroporphyrinogen III) (UPPDC1), EC 4.1.1.37
   4 H+ + Uroporphyrinogen III -> 4 CO2 + Coproporphyrinogen III  (cytosol)
   Genes: hemE

98. Glutamyl-tRNA reductase (GLUTRR), EC 1.2.1.70
   L-Glutamyl-tRNA(Glu) + H+ + NADPH -> L-Glutamate 1-semialdehyde + NADP+ + TRNA (Glu)  (cytosol)
   Genes: AARI_RS11675

99. Glutamyl-tRNA synthetase (GLUTRS), EC 6.1.1.24
   ATP + L-Glutamate + TRNA (Glu) -> AMP + L-Glutamyl-tRNA(Glu) + Diphosphate  (cytosol)
   Genes: gluQRS